Morphine addiction - Macaca mulatta (rhesus monkey)
KEGG pathway mcc05032
Organism: Macaca mulatta (rhesus monkey) (Eukaryotes > Animals > Mammals > Primates)
Genes are placed on KEGG's reference pathway by orthology. The organism may not use every step.
Class: Human Diseases > Substance dependence

Morphine is an alkaloid from the plant extracts of opium poppy. Although morphine is highly effective for the treatment of pain, it is also known to be intensely addictive. We now know that the most important brain-reward circuit involves dopamine (DA) -containing neurons in the ventral tegmental area (VTA) of the midbrain and their target areas in the limbic forebrain, in particular, the nucleus accumbens (NAc) and frontal regions of cerebral cortex. Morphine can cause indirect excitation of VTA dopamine neurons by reducing inhibitory synaptic transmission mediated by GABAergic neurons. The chronic use of morphine is characterized by adaptive changes in neurons and neuronal communication; such adaptations (e.g., 'superactivation' of adenylyl cyclase) must underlie altered behaviour associated with morphine dependence and withdrawal syndrome, as well as drug-induced craving and relapse to drug use.

## Interactions and regulation (reference wiring, genes placed by orthology)
* 4-Aminobutanoate activates GABRA1 group (GABRA1, GABRA6, GABRA2, GABRA4, GABRA3, GABRA5, GABRB2, GABRB1, GABRB3, GABRG2, GABRG1, GABRG3, GABRD, GABRE, GABRQ, GABRP, GABRR3, GABRR1, GABRR2) and GABBR1/GABBR2.
* GABBR1/GABBR2 activates GNAI3 group (GNAI3, GNAI2, GNAI1, GNAO1, GNB1, GNB2, GNB3, GNB4, GNB5, GNG2, GNG3, GNG4, GNG5, GNG7, GNG8, GNG10, GNG11, GNG12, GNG14, GNG13, GNGT1, GNGT2, 703336 [GNG5]).
* GNAI3 group activates KCNJ6.
* Morphine sulfate (USP)/Morphine hydrochloride hydrate (JP19)/Morphine (BAN) activates OPRM1.
* OPRM1 activates GNAI3 group.
* GNAI3 group activates KCNJ3 group (KCNJ3, KCNJ6, KCNJ9, KCNJ5).
* GNAI3 group inhibits ADCY1 group (ADCY1, ADCY2, ADCY3, ADCY4, ADCY5, ADCY6, ADCY7, ADCY8, ADCY9) and CACNA1A/CACNA1B.
* ADCY1 group activates 3',5'-Cyclic AMP.
* 3',5'-Cyclic AMP activates PRKACG/PRKACB/PRKACA.
* GRK3 group (GRK3, GRK2, GRK5, GRK6, GRK4) activates OPRM1 by phosphorylation.
* OPRM1 activates 100424899 [GNAS]/694289 [GNAS].
* GNAI3 group activates ADCY1 group.
* PRKACG/PRKACB/PRKACA activates GNAI3 group by phosphorylation.
* 100424899 [GNAS]/694289 [GNAS] activates ADCY1 group.
* Dopamine activates DRD1.
* DRD1 activates 100424899 [GNAS]/694289 [GNAS].
* ARRB1/ARRB2 binds OPRM1.
* PRKCA/PRKCB/PRKCG activates ADCY1 group.
* PRKCA/PRKCB/PRKCG activates GNAI3 group by phosphorylation.
* Adenosine activates ADORA1.

## Genes
* GRK3 (714510): beta-adrenergic receptor kinase 2 isoform X1 [K00910; EC 2.7.11.15]
* GRK2 (721754): beta-adrenergic receptor kinase 1 [K00910; EC 2.7.11.15]
* PRKCA (718412): protein kinase C alpha type [K02677; EC 2.7.11.13]
* DRD1 (697796): D(1A) dopamine receptor [K04144]
* OPRM1 (574141): mu-type opioid receptor [K04215]
* ADORA1 (703638): adenosine receptor A1 [K04265]
* CACNA1A (718291): voltage-dependent P/Q-type calcium channel subunit alpha-1A isoform X5 [K04344]
* PRKACG (700652): cAMP-dependent protein kinase catalytic subunit gamma [K04345; EC 2.7.11.11]
* PRKACB (709728): cAMP-dependent protein kinase catalytic subunit beta [K04345; EC 2.7.11.11]
* PRKACA (718632): cAMP-dependent protein kinase catalytic subunit alpha isoform X1 [K04345; EC 2.7.11.11]
* GNG12 (100424606): guanine nucleotide-binding protein G(I)/G(S)/G(O) subunit gamma-12 [K04347]
* GNG14 (114673968): putative guanine nucleotide-binding protein G(I)/G(S)/G(O) subunit gamma-14 [K04347]
* ARRB1 (695250): beta-arrestin-1 isoform X4 [K04439]
* ARRB2 (709399): beta-arrestin-2 isoform X1 [K04439]
* GNAO1 (574394): guanine nucleotide-binding protein G(o) subunit alpha [K04534]
* GNB1 (703399): guanine nucleotide-binding protein G(I)/G(S)/G(T) subunit beta-1 [K04536]
* GNB2 (719248): guanine nucleotide-binding protein G(I)/G(S)/G(T) subunit beta-2 [K04537]
* GNB4 (709489): guanine nucleotide-binding protein subunit beta-4 [K04538]
* GNB5 (695441): guanine nucleotide-binding protein subunit beta-5 isoform X1 [K04539]
* GNG3 (100169972): guanine nucleotide-binding protein G(I)/G(S)/G(O) subunit gamma-3 [K04540]
* GNG4 (718223): guanine nucleotide-binding protein G(I)/G(S)/G(O) subunit gamma-4 [K04541]
* 703336: guanine nucleotide-binding protein G(I)/G(S)/G(O) subunit gamma-5 [K04542]
* GNG5 (710548): guanine nucleotide-binding protein G(I)/G(S)/G(O) subunit gamma-5 [K04542]
* GNG7 (711335): guanine nucleotide-binding protein G(I)/G(S)/G(O) subunit gamma-7 [K04543]
* GNG8 (114673987): guanine nucleotide-binding protein G(I)/G(S)/G(O) subunit gamma-8 isoform X1 [K04544]
* GNG10 (708193): guanine nucleotide-binding protein G(I)/G(S)/G(O) subunit gamma-10 [K04545]
* GNG11 (700606): guanine nucleotide-binding protein G(I)/G(S)/G(O) subunit gamma-11 [K04546]
* GNG13 (722398): guanine nucleotide-binding protein G(I)/G(S)/G(O) subunit gamma-13 [K04547]
* GNGT1 (700724): guanine nucleotide-binding protein G(T) subunit gamma-T1 [K04548]
* GNGT2 (698840): guanine nucleotide-binding protein G(I)/G(S)/G(O) subunit gamma-T2 [K04549]
* GABBR1 (708987): gamma-aminobutyric acid type B receptor subunit 1 precursor [K04615]
* GABBR2 (718019): gamma-aminobutyric acid type B receptor subunit 2 [K04615]
* GNAI3 (699310): guanine nucleotide-binding protein G(k) subunit alpha [K04630]
* GNAI2 (703780): guanine nucleotide-binding protein G(i) subunit alpha-2 [K04630]
* GNAI1 (708940): guanine nucleotide-binding protein G(i) subunit alpha-1 isoform X1 [K04630]
* 100424899: neuroendocrine secretory protein 55 [K04632]
* 694289: guanine nucleotide-binding protein G(s) subunit alpha isoforms XLas isoform X2 [K04632]
* CACNA1B (721452): voltage-dependent N-type calcium channel subunit alpha-1B isoform X1 [K04849]
* KCNJ3 (696473): G protein-activated inward rectifier potassium channel 1 [K04997]
* KCNJ5 (714799): G protein-activated inward rectifier potassium channel 4 [K04999]
* KCNJ6 (693675): G protein-activated inward rectifier potassium channel 2 isoform X1 [K05000]
* KCNJ9 (719597): G protein-activated inward rectifier potassium channel 3 [K05002]
* GABRA1 (574302): gamma-aminobutyric acid receptor subunit alpha-1 precursor [K05175]
* GABRA6 (697010): gamma-aminobutyric acid receptor subunit alpha-6 isoform X2 [K05175]
* GABRA2 (703894): gamma-aminobutyric acid receptor subunit alpha-2 precursor [K05175]
* GABRA4 (704008): gamma-aminobutyric acid receptor subunit alpha-4 [K05175]
* GABRA3 (711230): gamma-aminobutyric acid receptor subunit alpha-3 isoform X1 [K05175]
* GABRA5 (711838): gamma-aminobutyric acid receptor subunit alpha-5 isoform X1 [K05175]
* GABRB2 (696767): gamma-aminobutyric acid receptor subunit beta-2 precursor [K05181]
* GABRB1 (711217): gamma-aminobutyric acid receptor subunit beta-1 isoform X1 [K05181]
* GABRB3 (711754): gamma-aminobutyric acid receptor subunit beta-3 precursor [K05181]
* GABRD (710062): gamma-aminobutyric acid receptor subunit delta isoform X1 [K05184]
* GABRE (704693): gamma-aminobutyric acid receptor subunit epsilon isoform X1 [K05185]
* GABRG2 (697248): gamma-aminobutyric acid receptor subunit gamma-2 precursor [K05186]
* GABRG1 (703792): gamma-aminobutyric acid receptor subunit gamma-1 isoform X1 [K05186]
* GABRG3 (720390): gamma-aminobutyric acid receptor subunit gamma-3 isoform X1 [K05186]
* GABRP (701113): gamma-aminobutyric acid receptor subunit pi [K05189]
* GABRR3 (698660): gamma-aminobutyric acid receptor subunit rho-3 [K05190]
* GABRR1 (700728): gamma-aminobutyric acid receptor subunit rho-1 [K05190]
* GABRR2 (700858): gamma-aminobutyric acid receptor subunit rho-2 [K05190]
* GABRQ (705252): gamma-aminobutyric acid receptor subunit theta [K05192]
* GNB3 (713913): guanine nucleotide-binding protein G(I)/G(S)/G(T) subunit beta-3 [K07825]
* GNG2 (710000): guanine nucleotide-binding protein G(I)/G(S)/G(O) subunit gamma-2 [K07826]
* ADCY1 (697230): adenylate cyclase type 1 isoform X1 [K08041; EC 4.6.1.1]
* ADCY2 (695328): adenylate cyclase type 2 [K08042; EC 4.6.1.1]
* ADCY3 (693523): adenylate cyclase type 3 [K08043; EC 4.6.1.1]
* ADCY4 (714684): adenylate cyclase type 4 isoform X1 [K08044; EC 4.6.1.1]
* ADCY5 (715897): adenylate cyclase type 5 [K08045; EC 4.6.1.1]
* ADCY6 (707978): adenylate cyclase type 6 isoform X1 [K08046; EC 4.6.1.1]
* ADCY7 (694730): adenylate cyclase type 7 [K08047; EC 4.6.1.1]
* ADCY8 (695792): adenylate cyclase type 8 isoform X1 [K08048; EC 4.6.1.1]
* ADCY9 (706789): adenylate cyclase type 9 isoform X1 [K08049; EC 4.6.1.1]
* GRK5 (100427251): G protein-coupled receptor kinase 5 [K08291; EC 2.7.11.16]
* GRK6 (700000): G protein-coupled receptor kinase 6 isoform X1 [K08291; EC 2.7.11.16]
* GRK4 (720047): G protein-coupled receptor kinase 4 isoform X15 [K08291; EC 2.7.11.16]
* PDE4B (699309): cAMP-specific 3',5'-cyclic phosphodiesterase 4B [K13293; EC 3.1.4.53]
* PDE4D (712180): cAMP-specific 3',5'-cyclic phosphodiesterase 4D isoform X8 [K13293; EC 3.1.4.53]
* PDE4A (712850): cAMP-specific 3',5'-cyclic phosphodiesterase 4A isoform X1 [K13293; EC 3.1.4.53]
* PDE4C (720171): LOW QUALITY PROTEIN: cAMP-specific 3',5'-cyclic phosphodiesterase 4C [K13293; EC 3.1.4.53]
* PDE3B (698954): cGMP-inhibited 3',5'-cyclic phosphodiesterase B isoform X1 [K13296; EC 3.1.4.17]
* PDE11A (702458): dual 3',5'-cyclic-AMP and -GMP phosphodiesterase 11A isoform X1 [K13298; EC 3.1.4.17, 3.1.4.35]
* PDE1C (693937): calcium/calmodulin-dependent 3',5'-cyclic nucleotide phosphodiesterase 1C isoform X1 [K13755; EC 3.1.4.17]
* PDE1A (705555): calcium/calmodulin-dependent 3',5'-cyclic nucleotide phosphodiesterase 1A [K13755; EC 3.1.4.17]
* PDE1B (705920): calcium/calmodulin-dependent 3',5'-cyclic nucleotide phosphodiesterase 1B [K13755; EC 3.1.4.17]
* SLC32A1 (698315): vesicular inhibitory amino acid transporter [K15015]
* PDE2A (718479): cGMP-dependent 3',5'-cyclic phosphodiesterase [K18283; EC 3.1.4.17]
* PDE7A (702193): high affinity cAMP-specific 3',5'-cyclic phosphodiesterase 7A [K18436; EC 3.1.4.53]
* PDE7B (711783): cAMP-specific 3',5'-cyclic phosphodiesterase 7B isoform X1 [K18436; EC 3.1.4.53]
* PDE8A (694750): high affinity cAMP-specific and IBMX-insensitive 3',5'-cyclic phosphodiesterase 8A [K18437; EC 3.1.4.53]
* PDE8B (712674): high affinity cAMP-specific and IBMX-insensitive 3',5'-cyclic phosphodiesterase 8B isoform X1 [K18437; EC 3.1.4.53]
* PDE10A (714983): cAMP and cAMP-inhibited cGMP 3',5'-cyclic phosphodiesterase 10A isoform X7 [K18438; EC 3.1.4.17, 3.1.4.35]
* PDE3A (704524): cGMP-inhibited 3',5'-cyclic phosphodiesterase A isoform X1 [K19021; EC 3.1.4.17]
* PRKCB (701195): protein kinase C beta type [K19662; EC 2.7.11.13]
* PRKCG (720263): protein kinase C gamma type [K19663; EC 2.7.11.13]
